Organism: Plasmodium falciparum

Inferred computationally, by protein orthology, from the curated human pathway; names of forms and residue numbers follow that pathway's proteins.

Steps, following the curated links (steps without a link are placed after those that make their inputs):

1. GLUT1 tetramer binds 4xATP
Reaction: 4 ATP [cytosol] + GLUT1 / SLC2A1 tetramer [plasma membrane] -> GLUT1:ATP tetramer [plasma membrane]
Where:
  GLUT1 / SLC2A1 tetramer = complex of 4 SLC2A1 (HT1)
  GLUT1:ATP tetramer = complex of ATP, GLUT1 / SLC2A1 tetramer
References, PMID: 17635959

2. GLUT1:ATP tetramer dissociates to GLUT1 tetramer and 4xATP
Reaction: GLUT1:ATP tetramer [plasma membrane] -> 4 ATP [cytosol] + GLUT1 / SLC2A1 tetramer [plasma membrane]
References, PMID: 17635959
Followed by: step 3

3. GLUT1 (SLC2A1) tetramer transports Glc from extracellular region to cytosol
Reaction: Glc [extracellular region] -> Glc [cytosol]
Catalyst: GLUT1 / SLC2A1 tetramer [plasma membrane], D-glucose transmembrane transporter activity
Inhibited by: ATP [cytosol]
Where:
  Glc = D-glucopyranose
References, PMID: 11425315, 11681785, 15902306

4. Glucose is secreted across the plasma membrane
Reaction: Glc [cytosol] -> Glc [extracellular region]
Catalyst: GLUT2 / SLC2A2 tetramer [plasma membrane], D-glucose transmembrane transporter activity
Where:
  GLUT2 / SLC2A2 tetramer = complex of 4 Homologues of SLC2A2
  Homologues of SLC2A2 = any of SLC2A2 (HT1), SLC2A2 (PF3D7_0919500)
References, PMID: 9354798, 8457197, 9751501

5. GLUT14 (SLC2A14) tetramer transports Glc from extracellular region to cytosol
Reaction: Glc [extracellular region] -> Glc [cytosol]
Catalyst: GLUT14 / SLC2A14 tetramer [plasma membrane], D-glucose transmembrane transporter activity
Where:
  GLUT14 / SLC2A14 tetramer = complex of 4 Homologues of SLC2A14
  Homologues of SLC2A14 = any of SLC2A14 (HT1), SLC2A14 (PF3D7_0919500)
References, PMID: 12504846

6. GLUT2 (SLC2A2) tetramer transports Glc from extracellular region to cytosol
Reaction: Glc [extracellular region] -> Glc [cytosol]
Catalyst: GLUT2 / SLC2A2 tetramer [plasma membrane], D-glucose transmembrane transporter activity
References, PMID: 9354798, 8457197, 10987651, 9751501, 11780755

7. GLUT3 (SLC2A3) tetramer transports Glc from extracellular region to cytosol
Reaction: Glc [extracellular region] -> Glc [cytosol]
Catalyst: GLUT3 / SLC2A3 tetramer [plasma membrane], D-glucose transmembrane transporter activity
Where:
  GLUT3 / SLC2A3 tetramer = complex of 4 Homologues of SLC2A3
  Homologues of SLC2A3 = any of SLC2A3 (HT1), SLC2A3 (PF3D7_0919500)
References, PMID: 8457197

8. GLUT4 (SLC2A4) tetramer transports Glc from extracellular region to cytosol
Reaction: Glc [extracellular region] -> Glc [cytosol]
Catalyst: GLUT4 / SLC2A4 tetramer [plasma membrane], D-glucose transmembrane transporter activity
Where:
  GLUT4 / SLC2A4 tetramer = complex of 4 Homologues of SLC2A4
  Homologues of SLC2A4 = any of SLC2A4 (HT1), SLC2A4 (PF3D7_0919500)
References, PMID: 1756912, 11994746, 1918382, 2656669

9. SLC50A1 transports Glc from cytosol to extracellular region
Reaction: Glc [cytosol] -> Glc [extracellular region]
Catalyst: SLC50A1 (PF3D7_0216600) [plasma membrane], sugar transmembrane transporter activity
References, PMID: 26650681, 21107422

10. SLC2A9 transports Fru, Glc, urate
Reaction: Fru,Glc,urate [extracellular region] -> Fru,Glc,urate [cytosol]
Catalyst: Homologues of SLC2A9 [plasma membrane], transmembrane transporter activity
Where:
  Fru,Glc,urate = any of Fru, Glc, urate
  Fru = D-fructose
  urate = 7,9-dihydro-1H-purine-2,6,8(3H)-trione
  Homologues of SLC2A9 = any of SLC2A9 (HT1), SLC2A9 (PF3D7_0919500)
References, PMID: 14739288, 10860667, 18327257

11. GLUT7 and GLUT11 transport glucose and fructose
Reaction: hexoses transported by GLUT7/11 [extracellular region] -> hexoses transported by GLUT7/11 [cytosol]
Catalyst: GLUT7/11 [plasma membrane], sugar transmembrane transporter activity
Where:
  hexoses transported by GLUT7/11 = any of Fru, Glc
  GLUT7/11 = any of Homologues of SLC2A3, Homologues of SLC2A7
  Homologues of SLC2A7 = any of SLC2A7 (HT1), SLC2A7 (PF3D7_0919500)
References, PMID: 11583593, 16154905, 11741323, 15033637

Genes (3): HT1, PF3D7_0216600, PF3D7_0919500

Name of the pathway: Cellular hexose transport
Reactome R-PFA-189200; GO: hexose transmembrane transport (GO:0008645)

Part of: SLC-mediated transmembrane transport

References, PMID: 16186415, 18660845, 11780753, 15546855, 12568659